Organism: Flavobacterium bomense. Proteins placed by automatic annotation (unreviewed entries).

Other members. Genes: EKL98_01485 (A0A3S0PKS8)

Pathway: UDP-alpha-D-xylose biosynthesis (nucleotide-sugar biosynthesis) in Flavobacterium bomense.
